Prephenate biosynthesis in Moraxella macacae 0408225

Class: Metabolic intermediate biosynthesis. Proteins placed by automatic annotation (unreviewed entries).

Sub-pathway: prephenate from chorismate
Step 1 of 1: chorismate mutase (EC 5.4.99.5); prephenate dehydratase (EC 4.2.1.51). Genes: MOMA_08851 (L2F6G9)
  chorismate = prephenate [RHEA:13897]
  prephenate + H(+) = 3-phenylpyruvate + CO2 + H2O [RHEA:21648]
